L-proline biosynthesis in Streptomyces jeddahensis

Class: Amino-acid biosynthesis. Proteins placed by automatic annotation (unreviewed entries).

Sub-pathway: L-glutamate 5-semialdehyde from L-glutamate
Step 1 of 2: glutamate 5-kinase (EC 2.7.2.11). Genes: proB (STSP_08240, A0A177HY61)
  L-glutamate + ATP = L-glutamyl 5-phosphate + ADP [RHEA:14877]
Step 2 of 2: glutamate-5-semialdehyde dehydrogenase (EC 1.2.1.41). Genes: proA (STSP_08260, A0A177HYA0)
  L-glutamate 5-semialdehyde + phosphate + NADP(+) = L-glutamyl 5-phosphate + NADPH + H(+) [RHEA:19541]

Sub-pathway: L-proline from L-glutamate 5-semialdehyde
Step 1 of 1: pyrroline-5-carboxylate reductase (EC 1.5.1.2). Genes: proC (STSP_19980, A0A177HVF5)
  L-proline + NAD(+) = (S)-1-pyrroline-5-carboxylate + NADH + 2 H(+) [RHEA:14105]
  L-proline + NADP(+) = (S)-1-pyrroline-5-carboxylate + NADPH + 2 H(+) [RHEA:14109]

Not placed at a step:
Other members. Genes: rocD_2 (STSP_39350, A0A177HPQ3), rocD_1 (STSP_34790, A0A177HSJ6)
